Organism: Brassica oleracea var. capitata
Source: Boleracea_capitataCyc enzyme list, placed on PMN pathways by enzyme name (computationally predicted pathway/genome database)

Reactions in order:
1. fumarate + H2O <=> (S)-malate (EC 4.2.1.2)
   no enzyme is linked to this step in the database
   follows step 9
2. (S)-malate + NAD+ <=> oxaloacetate + NADH + H+ (EC 1.1.1.37)
   enzyme: malate dehydrogenase, encoded by Bol011591, Bol010756, Bol025985, Bol024888, Bol035102, Bol015089, Bol043735, Bol019325, Bol016924, Bol011503, Bol040891, Bol038021, Bol015545, Bol020811, Bol024617, Bol024722, Bol022321, Bol039124, Bol026716, Bol039876, Bol026715, Bol034634
3. acetyl-CoA + H2O + oxaloacetate => citrate + coenzyme A + H+ (EC 2.3.3.3, 2.3.3.16, 2.3.3.1)
   enzyme: citrate synthase, encoded by Bol021673, Bol004957, Bol044480, Bol044479, Bol029509, Bol023762
4. citrate <=> cis-aconitate + H2O (EC 4.2.1.3)
   enzyme: aconitase, encoded by Bol017850, Bol017851, Bol042550, Bol029942, Bol015943, Bol029048
5. cis-aconitate + H2O <=> D-threo-isocitrate (EC 4.2.1.3)
   enzyme: aconitase, encoded by Bol017850, Bol017851, Bol042550, Bol029942, Bol015943, Bol029048
6. NAD+ + D-threo-isocitrate => 2-oxoglutarate + NADH + CO2 (EC 1.1.1.286, 1.1.1.41)
   enzyme: isocitrate dehydrogenase, encoded by Bol029959, Bol034298, Bol015309, Bol035589, Bol010061, Bol005428, Bol017711, Bol012557, Bol007084, Bol038976, Bol013730, Bol034618
7. 2-oxoglutarate + coenzyme A + NAD+ => succinyl-CoA + CO2 + NADH (EC 1.2.1.105)
   no enzyme is linked to this step in the database
8. succinyl-CoA + ADP + phosphate <=> succinate + coenzyme A + ATP (EC 6.2.1.5)
   enzyme: succinyl-CoA synthetase, encoded by Bol008819, Bol038744, Bol043801, Bol024574, Bol017089
9. an electron-transfer quinone + succinate [in] <=> an electron-transfer quinol + fumarate [in] (EC 1.3.5.1; location: inner membrane (sensu Gram-negative Bacteria))
   enzyme: succinate dehydrogenase, encoded by Bol004926, Bol021085, Bol033492, Bol024093, Bol012492, Bol029593, Bol024919, Bol032221, Bol043739, Bol019257, Bol041216, Bol031163, Bol024615, Bol008034, Bol008100, Bol027196, Bol042888, Bol045174

Genes (69): Bol011591, Bol010756, Bol025985, Bol024888, Bol035102, Bol015089, Bol043735, Bol019325, Bol016924, Bol011503, Bol040891, Bol038021, Bol015545, Bol020811, Bol024617, Bol024722, Bol022321, Bol039124, Bol026716, Bol039876, Bol026715, Bol034634, Bol021673, Bol004957, Bol044480, Bol044479, Bol029509, Bol023762, Bol017850, Bol017851, Bol042550, Bol029942, Bol015943, Bol029048, Bol029959, Bol034298, Bol015309, Bol035589, Bol010061, Bol005428, Bol017711, Bol012557, Bol007084, Bol038976, Bol013730, Bol034618, Bol008819, Bol038744, Bol043801, Bol024574, Bol017089, Bol004926, Bol021085, Bol033492, Bol024093, Bol012492, Bol029593, Bol024919, Bol032221, Bol043739, Bol019257, Bol041216, Bol031163, Bol024615, Bol008034, Bol008100, Bol027196, Bol042888, Bol045174

This is the pathway TCA cycle II (plants and fungi)

Identifier: PWY-5690
Synonyms: TCA cycle -- aerobic respiration; tricarboxylic acid cycle; citric acid cycle; Szent-Gyorgyi-Krebs cycle; Krebs cycle
Pathway class: TCA cycle
Part of: superpathway of cytosolic glycolysis (plants), pyruvate dehydrogenase and TCA cycle
Evidence in the reference record: computational

Summary (from the reference record of this pathway):
One of the main differences between the eukaryotic TCA cycle (described in this pathway) and the prokaryotic TCA cycle I (prokaryotic) is that the later contains an alternative route between (S)-malate and oxaloacetate, catalyzed by the enzyme malate:quinone oxidoreductase (EC 1.1.99.16). That enzyme is found in some bacteria, but is absence from most eukaryotes, in which the reaction is catalyzed only by the mitochondrial malate dehydrogenase (EC 1.1.1.37). Another difference concerns the enzyme isocitrate dehydrogenase. Prokaryotes possess only an isocitrate dehydrogenase (NADP-dependent) form, which supports both respiration via the TCA cycle and glutamate biosynthesis for anabolic reactions. Eukaryotes, on the other hand, have two types of the enzyme - NADP-dependent forms (EC 1.1.1.42) and NAD-dependent forms (EC 1.1.1.41). It has been shown that the NADP-dependent enzymes are involved primarily in glutamate biosynthesis, while the NAD-dependent enzymes are involved in respiration [PMID 2198251].
